Tricarboxylic acid cycle in Acidocella aminolytica 101 = DSM 11237

Class: Carbohydrate metabolism. Proteins placed by automatic annotation (unreviewed entries).

Sub-pathway: isocitrate from oxaloacetate
Step 1 of 2: citrate synthase (unknown stereospecificity) (EC 2.3.3.16); citrate (Si)-synthase (EC 2.3.3.1). Genes: Aam_055_053 (A0A0D6PHJ4)
  oxaloacetate + acetyl-CoA + H2O = citrate + CoA + H(+) [RHEA:16845]
Step 1 of 2: citrate synthase (unknown stereospecificity) (EC 2.3.3.16); citrate (Si)-synthase (EC 2.3.3.1); 2-methylcitrate synthase (EC 2.3.3.5). Genes: Aam_170_009 (A0A0D6PK50)
  oxaloacetate + acetyl-CoA + H2O = citrate + CoA + H(+) [RHEA:16845]
  propanoyl-CoA + oxaloacetate + H2O = (2S,3S)-2-methylcitrate + CoA + H(+) [RHEA:23780]
Step 2 of 2: aconitate hydratase (EC 4.2.1.3); 2-methylisocitrate dehydratase (EC 4.2.1.99). Genes: Aam_056_017 (A0A0D6PHS6)
  citrate = D-threo-isocitrate [RHEA:10336]
  (2S,3R)-3-hydroxybutane-1,2,3-tricarboxylate = 2-methyl-cis-aconitate + H2O [RHEA:17941]

Sub-pathway: succinate from succinyl-CoA (ligase route)
Step 1 of 1: succinate--CoA ligase (ADP-forming) (EC 6.2.1.5); succinate--CoA ligase (GDP-forming) (EC 6.2.1.4). Genes: sucD (Aam_089_063, A0A0D6PHM7)
  succinate + ATP + CoA = succinyl-CoA + ADP + phosphate [RHEA:17661]
  GTP + succinate + CoA = succinyl-CoA + GDP + phosphate [RHEA:22120]
Step 1 of 1: succinate--CoA ligase (ADP-forming) (EC 6.2.1.5); succinate--CoA ligase (GDP-forming) (EC 6.2.1.4); malate--CoA ligase (EC 6.2.1.9). Genes: sucC (Aam_089_064, A0A0D6PIR7)
  succinate + ATP + CoA = succinyl-CoA + ADP + phosphate [RHEA:17661]
  GTP + succinate + CoA = succinyl-CoA + GDP + phosphate [RHEA:22120]
  (S)-malate + ATP + CoA = (S)-malyl-CoA + ADP + phosphate [RHEA:26193]

Sub-pathway: fumarate from succinate (eukaryal route)
Step 1 of 1: succinate dehydrogenase (EC 1.3.5.1). Genes: Aam_020_039 (A0A0D6PBZ0), Aam_020_040 (A0A0D6PD45)
  a quinone + succinate = fumarate + a quinol [RHEA:40523]

Sub-pathway: (S)-malate from fumarate
Step 1 of 1: fumarate hydratase (EC 4.2.1.2). Genes: fumC (Aam_005_032, A0A0D6PBQ9)
  (S)-malate = fumarate + H2O [RHEA:12460]

Not placed at a step:
Other members. Genes: Aam_020_038 (A0A0D6PEI5)
